L-lysine biosynthesis via DAP pathway in Paracoccus laeviglucosivorans

Class: Amino-acid biosynthesis. Proteins placed by automatic annotation (unreviewed entries).

Sub-pathway: (S)-tetrahydrodipicolinate from L-aspartate
Step 1 of 4: aspartate kinase (EC 2.7.2.4). Genes: SAMN06265221_101145 (A0A521AI35)
  L-aspartate + ATP = 4-phospho-L-aspartate + ADP [RHEA:23776]
Step 2 of 4: aspartate-semialdehyde dehydrogenase (EC 1.2.1.11). Genes: asd (SAMN06265221_108103, A0A521DM54)
  L-aspartate 4-semialdehyde + phosphate + NADP(+) = 4-phospho-L-aspartate + NADPH + H(+) [RHEA:24284]
Step 3 of 4: 4-hydroxy-tetrahydrodipicolinate synthase (EC 4.3.3.7). Genes: dapA (SAMN06265221_11680, A0A521EXJ5)
  L-aspartate 4-semialdehyde + pyruvate = (2S,4S)-4-hydroxy-2,3,4,5-tetrahydrodipicolinate + H2O + H(+) [RHEA:34171]
Step 4 of 4: 4-hydroxy-tetrahydrodipicolinate reductase (EC 1.17.1.8). Genes: dapB (SAMN06265221_108124, A0A521DKW6)
  (S)-2,3,4,5-tetrahydrodipicolinate + NADP(+) + H2O = (2S,4S)-4-hydroxy-2,3,4,5-tetrahydrodipicolinate + NADPH + H(+) [RHEA:35331]
  (S)-2,3,4,5-tetrahydrodipicolinate + NAD(+) + H2O = (2S,4S)-4-hydroxy-2,3,4,5-tetrahydrodipicolinate + NADH + H(+) [RHEA:35323]

Sub-pathway: LL-2,6-diaminopimelate from (S)-tetrahydrodipicolinate (succinylase route)
Step 1 of 3: 2,3,4,5-tetrahydropyridine-2,6-dicarboxylate N-succinyltransferase (EC 2.3.1.117). Genes: dapD (SAMN06265221_11042, A0A521DWF7)
  (S)-2,3,4,5-tetrahydrodipicolinate + succinyl-CoA + H2O = (S)-2-succinylamino-6-oxoheptanedioate + CoA [RHEA:17325]
Step 3 of 3: succinyl-diaminopimelate desuccinylase (EC 3.5.1.18). Genes: dapE (SAMN06265221_104291, A0A521CI36)
  N-succinyl-(2S,6S)-2,6-diaminopimelate + H2O = (2S,6S)-2,6-diaminopimelate + succinate [RHEA:22608]

Sub-pathway: DL-2,6-diaminopimelate from LL-2,6-diaminopimelate
Step 1 of 1: diaminopimelate epimerase (EC 5.1.1.7). Genes: dapF (SAMN06265221_101430, A0A521AWM5)
  (2S,6S)-2,6-diaminopimelate = meso-2,6-diaminopimelate [RHEA:15393]

Sub-pathway: L-lysine from DL-2,6-diaminopimelate
Step 1 of 1: diaminopimelate decarboxylase (EC 4.1.1.20). Genes: lysA (SAMN06265221_111130, A0A521E942)
  meso-2,6-diaminopimelate + H(+) = L-lysine + CO2 [RHEA:15101]
